A KEGG organism pathway
Organism: Rahnella victoriana (Prokaryotes > Bacteria > Enterobacteria > Rahnella)
The steps and any description are KEGG's general ones. This genome's genes are matched to them by orthology.

Genes
rppH (J9880_11775): RNA pyrophosphohydrolase [K08311; EC 3.6.1.-]
rne (J9880_00640): ribonuclease E [K08300; EC 3.1.26.12]
rhlB (J9880_06845): ATP-dependent RNA helicase RhlB [K03732; EC 5.6.2.7]
eno (J9880_10860): phosphopyruvate hydratase [K01689; EC 4.2.1.11]
pnp (J9880_10220): polyribonucleotide nucleotidyltransferase [K00962; EC 2.7.7.8]
rhlE (J9880_01075): ATP-dependent RNA helicase RhlE [K11927; EC 5.6.2.7]
rnr (J9880_09950): ribonuclease R [K12573; EC 3.1.13.1]
J9880_10230: DEAD/DEAH family ATP-dependent RNA helicase [K05592; EC 5.6.2.7]
recQ (J9880_06655): ATP-dependent DNA helicase RecQ [K03654; EC 5.6.2.4]
rho (J9880_06835): transcription termination factor Rho [K03628]
pfkA (J9880_07190): 6-phosphofructokinase [K00850; EC 2.7.1.11]
dnaK (J9880_04445): molecular chaperone DnaK [K04043]
groL (J9880_09780): chaperonin GroEL [K04077; EC 5.6.1.7]
hfq (J9880_09915): RNA chaperone Hfq [K03666]
ppk1 (J9880_02125): polyphosphate kinase 1 [K00937; EC 2.7.4.1]
pcnB (J9880_03845): polynucleotide adenylyltransferase PcnB [K00970; EC 2.7.7.19]

The pathway described above: RNA degradation - Rahnella victoriana
KEGG pathway rvc03018
Class: Genetic Information Processing > Folding, sorting and degradation
